# Cationic antimicrobial peptide (CAMP) resistance - Ligilactobacillus murinus
KEGG pathway lmur01503
Organism: Ligilactobacillus murinus (Prokaryotes > Bacteria > Bacilli > Ligilactobacillus)
Derived from the reference map by orthology, which does not show that the pathway is active here.
Only part of this genome's gene assignments is listed here.
Class: Human Diseases > Drug resistance: antimicrobial

Cationic antimicrobial peptides (CAMPs) play an important role in host defense against microbial infection and are key components of the innate immune response. These are found among all classes of life ranging from prokaryotes to humans. In addition to the natural peptides, thousands of synthetic variants have been produced. CAMPs weaken the integrity of the bacterial inner and outer membranes and subsequently kill bacterial cells. On the other hand, bacteria have developed a number of mechanisms against CAMPs. These resistance mechanisms include decreased affinity to CAMPs by substitution of anionic cell surface constituents with cationic molecules; biosynthesis and crosslinking of cell envelope components; external trapping mechanisms that bind or neutralize the CAMPs by direct secretion of proteins, or the release of CAMPs binding molecules from the host cell surface; membrane efflux pumps; and production of peptidases.

[Interactions and regulation (reference wiring, genes placed by orthology)]
* dltD binds dltB.
* dltC binds D-Alanine.

[Genes]
* CPS94_02665: N-acetylmuramoyl-L-alanine amidase [K01448; EC 3.5.1.28]
* dltA (CPS94_04385): D-alanine--poly(phosphoribitol) ligase subunit 1 [K03367; EC 6.1.1.13]
* dltB (CPS94_04380): membrane protein involved in D-alanine export [K03739]
* dltD (CPS94_04370): D-alanine transfer protein [K03740]
* CPS94_09285: serine protease [K04771; EC 3.4.21.107]
* dltC (CPS94_04375): D-alanine--poly(phosphoribitol) ligase subunit 2 [K14188; EC 6.1.1.13]
* CPS94_06810: TIGR00374 family protein [K14205; EC 2.3.2.3]
